Pathway: Vancomycin resistance - Actinobacillus arthritidis
KEGG pathway aart01502
Organism: Actinobacillus arthritidis (Prokaryotes > Bacteria > other Gammaproteobacteria > Actinobacillus)
The steps and any description are KEGG's general ones. This genome's genes are matched to them by orthology.
Class: Human Diseases > Drug resistance: antimicrobial

## Genes
NYR89_06860: D-alanine--D-alanine ligase [K01921; EC 6.3.2.4]
alr (NYR89_05660): alanine racemase [K01775; EC 5.1.1.1]
murF (NYR89_06890): UDP-N-acetylmuramoyl-tripeptide--D-alanyl-D-alanine ligase [K01929; EC 6.3.2.10]
